Organism: Ceratophyllum demersum
Source: MapMan bin assignment (PLAZA 5.0)

Triose-phosphate translocation (1):
CDE10G1143

Biosynthesis (15):
CDE02G0713, CDE02G2070, CDE02G2402, CDE02G3944, CDE04G0366, CDE04G1424, CDE05G1619, CDE05G3453, CDE06G0964, CDE06G1160, CDE08G0056, CDE08G0471, CDE08G0609, CDE08G0749, CDE11G0237

Degradation (27):
CDE04G2693, CDE08G1517, CDE12G0202, CDE01G0072, CDE05G2346, CDE07G0278, CDE02G2047, CDE09G0093, CDE05G2200, CDE05G1812, CDE04G2376, CDE01G0088, CDE11G0674, CDE12G0556, CDE06G1030, CDE08G0065, CDE02G0433, CDE04G1156, CDE12G0082, CDE11G0938, CDE04G3563, CDE08G0679, CDE07G1386, CDE04G1561, CDE07G0162,
CDE02G1516, CDE12G0206

Regulation of partitioning (3):
CDE06G0062 CDE12G0129 CDE12G0377

MapMan bin: Carbohydrate metabolism > sucrose metabolism
Identifier: 3.1
Parent bin: Carbohydrate metabolism
Child terms with annotated genes: Carbohydrate metabolism > sucrose metabolism > triose-phosphate translocation (1); Carbohydrate metabolism > sucrose metabolism > biosynthesis (15); Carbohydrate metabolism > sucrose metabolism > degradation (27); Carbohydrate metabolism > sucrose metabolism > regulation of sucrose/starch partitioning (3)
